UDP-N-acetyl-alpha-D-glucosamine biosynthesis in Mycolicibacterium neoaurum VKM Ac-1815D

Class: Nucleotide-sugar biosynthesis. Proteins placed by automatic annotation (unreviewed entries).

Sub-pathway: UDP-N-acetyl-alpha-D-glucosamine from N-acetyl-alpha-D-glucosamine 1-phosphate
Step 1 of 1: UDP-N-acetylglucosamine diphosphorylase (EC 2.7.7.23); glucosamine-1-phosphate N-acetyltransferase (EC 2.3.1.157). Genes: glmU (D174_22110, V5XHE4)
  N-acetyl-alpha-D-glucosamine 1-phosphate + UTP + H(+) = UDP-N-acetyl-alpha-D-glucosamine + diphosphate [RHEA:13509]
  alpha-D-glucosamine 1-phosphate + acetyl-CoA = N-acetyl-alpha-D-glucosamine 1-phosphate + CoA + H(+) [RHEA:13725]
